Pathway: Integrated stress response (ISR) signaling pathway - Bacillus halotolerans
KEGG pathway bht04156
Organism: Bacillus halotolerans (Prokaryotes > Bacteria > Bacilli > Bacillus)
Genes are placed on KEGG's reference pathway by orthology. The organism may not use every step.
Only part of this genome's gene assignments is listed here.
Class: Cellular Processes > Cell growth and death

Genes
* groL (DIC78_06805): chaperonin GroEL [K04077; EC 5.6.1.7]
